Organism: Niallia alba. Proteins placed by automatic annotation (unreviewed entries).

Sub-pathway: 4-methyl-5-(2-phosphoethyl)-thiazole from 5-(2-hydroxyethyl)-4-methylthiazole
Step 1 of 1: hydroxyethylthiazole kinase (EC 2.7.1.50). Genes: thiM (HHU08_13595, A0A7Y0PMP9)
  5-(2-hydroxyethyl)-4-methylthiazole + ATP = 4-methyl-5-(2-phosphooxyethyl)-thiazole + ADP + H(+) [RHEA:24212]

Sub-pathway: thiamine phosphate from 4-amino-2-methyl-5-diphosphomethylpyrimidine and 4-methyl-5-(2-phosphoethyl)-thiazole
Step 1 of 1: thiamine phosphate synthase (EC 2.5.1.3). Genes: thiE (HHU08_13585, A0A7Y0PMI4)
  4-methyl-5-(2-phosphooxyethyl)-thiazole + 4-amino-2-methyl-5-(diphosphooxymethyl)pyrimidine + H(+) = thiamine phosphate + diphosphate [RHEA:22328]
  2-(2-carboxy-4-methylthiazol-5-yl)ethyl phosphate + 4-amino-2-methyl-5-(diphosphooxymethyl)pyrimidine + 2 H(+) = thiamine phosphate + CO2 + diphosphate [RHEA:47848]
  2-[(2R,5Z)-2-carboxy-4-methylthiazol-5(2H)-ylidene]ethyl phosphate + 4-amino-2-methyl-5-(diphosphooxymethyl)pyrimidine + 2 H(+) = thiamine phosphate + CO2 + diphosphate [RHEA:47844]

Not placed at a step:
Member: glycine oxidase (EC 1.4.3.19). Genes: thiO (HHU08_00120, A0A7Y0K499)
  glycine + O2 + H2O = glyoxylate + H2O2 + NH4(+) [RHEA:11532]
Member: tRNA uracil 4-sulfurtransferase (EC 2.8.1.4). Genes: thiI (HHU08_17725, A0A7Y0KB16)
  [ThiI sulfur-carrier protein]-S-sulfanyl-L-cysteine + a uridine in tRNA + 2 reduced [2Fe-2S]-[ferredoxin] + ATP + H(+) = [ThiI sulfur-carrier protein]-L-cysteine + a 4-thiouridine in tRNA + 2 oxidized [2Fe-2S]-[ferredoxin] + AMP + diphosphate [RHEA:24176]
  [ThiS sulfur-carrier protein]-C-terminal Gly-Gly-AMP + S-sulfanyl-L-cysteinyl-[cysteine desulfurase] + AH2 = [ThiS sulfur-carrier protein]-C-terminal-Gly-aminoethanethioate + L-cysteinyl-[cysteine desulfurase] + A + AMP + 2 H(+) [RHEA:43340]
Member: thiazole synthase (EC 2.8.1.10). Genes: thiG (HHU08_00130, A0A7Y0K473), HHU08_08275 (A0A7Y0K7G3)
  [ThiS sulfur-carrier protein]-C-terminal-Gly-aminoethanethioate + 2-iminoacetate + 1-deoxy-D-xylulose 5-phosphate = [ThiS sulfur-carrier protein]-C-terminal Gly-Gly + 2-[(2R,5Z)-2-carboxy-4-methylthiazol-5(2H)-ylidene]ethyl phosphate + 2 H2O + H(+) [RHEA:26297]
Member: aminopyrimidine aminohydrolase (EC 3.5.99.2). Genes: tenA (HHU08_23240, A0A7Y0KCD3)
  4-amino-5-aminomethyl-2-methylpyrimidine + H2O = 4-amino-5-hydroxymethyl-2-methylpyrimidine + NH4(+) [RHEA:31799]
  thiamine + H2O = 5-(2-hydroxyethyl)-4-methylthiazole + 4-amino-5-hydroxymethyl-2-methylpyrimidine + H(+) [RHEA:17509]

Pathway: thiamine diphosphate biosynthesis (cofactor biosynthesis) in Niallia alba.
